Carbohydrate-active enzymes of one genome, by CAZy family (locus or protein name [GenBank protein]).
Glycoside Hydrolases (GH) in 129 proteins; GlycosylTransferases (GT) in 41 proteins; Carbohydrate Esterases (CE) in 10 proteins; Carbohydrate-Binding Modules (CBM) in 15 proteins

GH2
  NQ559_07890 [UWN63578.1]
  NQ559_10300 [UWN63657.1]
  NQ559_06320 [UWN63287.1]
  NQ559_05415 [UWN63114.1]
  NQ559_01205 (fragment) [UWN62324.1]
  NQ559_07170 [UWN63445.1]
  NQ559_04460 [UWN62937.1]
  NQ559_02195 (fragment) [UWN62510.1]
GH2+CBM32
  NQ559_09105 [UWN60806.1]
  NQ559_05870 [UWN63201.1]
GH3
  NQ559_11075 [UWN61176.1]
  NQ559_08855 [UWN60759.1]
  NQ559_12370 [UWN61419.1]
  NQ559_09145 [UWN60813.1]
GH5
  NQ559_06315 [UWN63286.1]
GH13
  NQ559_12865 [UWN61509.1]
  NQ559_05025 [UWN63042.1]
  NQ559_04975 (PulA) [UWN63032.1]
  NQ559_02125 [UWN63612.1]
  NQ559_02130 [UWN62497.1]
GH13+CBM58+GH13
  NQ559_02120 [UWN62496.1]
GH18
  NQ559_15855 [UWN62072.1]
  NQ559_02485 [UWN62566.1]
  NQ559_04040 [UWN62858.1]
  NQ559_02480 [UWN62565.1]
  NQ559_06135 [UWN63251.1]
  NQ559_12485 [UWN61442.1]
  NQ559_12480 [UWN61441.1]
  NQ559_02320 [UWN62534.1]
  NQ559_04045 (fragment) [UWN62859.1]
  NQ559_15425 [UWN61993.1]
  NQ559_15860 [UWN62073.1]
GH20
  NQ559_15170 [UWN61947.1]
  NQ559_09050 [UWN60795.1]
  NQ559_06125 [UWN63249.1]
  NQ559_11070 [UWN61175.1]
  NQ559_11945 [UWN61336.1]
GH23
  NQ559_02050 [UWN62482.1]
GH23+CBM50
  NQ559_09730 [UWN60923.1]
GH24
  NQ559_00370 [UWN62169.1]
GH26
  NQ559_05390 [UWN63110.1]
GH28
  NQ559_11065 [UWN61174.1]
GH29
  NQ559_04660 [UWN62973.1]
GH31
  NQ559_06355 [UWN63294.1]
GH32
  NQ559_08710 [UWN60731.1]
GH33
  NQ559_12145 [UWN61374.1]
  NQ559_12125 [UWN61370.1]
GH36
  NQ559_05895 [UWN63206.1]
GH37
  NQ559_05420 [UWN63115.1]
GH38
  NQ559_08885 [UWN60765.1]
  NQ559_04405 [UWN62926.1]
  NQ559_09570 [UWN60892.1]
  NQ559_05810 [UWN63191.1]
GH43
  NQ559_05945 [UWN63214.1]
  NQ559_02070 [UWN62486.1]
  NQ559_09035 [UWN60792.1]
GH43+CBM91
  NQ559_01615 [UWN62401.1]
GH51
  NQ559_11760 [UWN61301.1]
GH57
  NQ559_07990 [UWN63597.1]
GH63
  NQ559_11930 [UWN61333.1]
GH73
  NQ559_03175 (fragment) [UWN62701.1]
GH73+CBM50
  NQ559_09480 [UWN60878.1]
GH76
  NQ559_10000 [UWN60975.1]
  NQ559_03705 [UWN62797.1]
  NQ559_01220 [UWN63606.1]
  NQ559_13855 [UWN61693.1]
  NQ559_10005 [UWN60976.1]
GH78
  NQ559_05955 [UWN63216.1]
  NQ559_04345 [UWN62914.1]
  NQ559_03555 [UWN62768.1]
  NQ559_09100 [UWN60805.1]
  NQ559_06920 [UWN63398.1]
  NQ559_05965 [UWN63218.1]
GH92
  NQ559_02300 [UWN63613.1]
  NQ559_02295 [UWN62530.1]
  NQ559_05815 [UWN63192.1]
  NQ559_07550 [UWN63516.1]
  NQ559_02540 (fragment) [UWN63614.1]
  NQ559_02290 [UWN62529.1]
  NQ559_11820 [UWN61312.1]
  NQ559_11805 [UWN61309.1]
  NQ559_11915 [UWN61330.1]
  NQ559_04410 [UWN62927.1]
  NQ559_05820 [UWN63193.1]
  NQ559_09690 [UWN60916.1]
  NQ559_07555 [UWN63517.1]
  NQ559_02530 [UWN62575.1]
  NQ559_05825 [UWN63626.1]
  NQ559_13850 [UWN61692.1]
GH92+GH125
  NQ559_02535 [UWN62576.1]
GH97
  NQ559_02135 [UWN62498.1]
  NQ559_11905 [UWN61328.1]
  NQ559_10020 [UWN60979.1]
  NQ559_10595 [UWN61085.1]
  NQ559_03300 [UWN62725.1]
  NQ559_04350 [UWN62915.1]
  NQ559_02545 [UWN62577.1]
GH106
  NQ559_04385 [UWN62922.1]
  NQ559_08850 [UWN60758.1]
  NQ559_04395 [UWN62924.1]
  NQ559_00495 [UWN62194.1]
  NQ559_10010 [UWN60977.1]
  NQ559_05960 [UWN63217.1]
  NQ559_10810 [UWN61126.1]
  NQ559_08900 [UWN60768.1]
  NQ559_10150 [UWN61005.1]
GH109
  NQ559_07600 [UWN63526.1]
GH110
  NQ559_10600 [UWN61086.1]
  NQ559_03330 [UWN62731.1]
GH115
  NQ559_05940 [UWN63213.1]
GH125
  NQ559_10015 [UWN60978.1]
GH127
  NQ559_01625 [UWN62402.1]
GH130
  NQ559_02305 [UWN62531.1]
  NQ559_02525 [UWN62574.1]
  NQ559_05890 [UWN63205.1]
GH133
  NQ559_08000 [UWN63599.1]
GH140
  NQ559_06285 [UWN63280.1]
GH147
  NQ559_06345 [UWN63292.1]
GH164
  NQ559_06325 [UWN63288.1]
GH171
  NQ559_10230 [UWN61020.1]
GH172
  NQ559_08705 [UWN60730.1]
GH173
  NQ559_06725 (fragment) [UWN63361.1]
GHnc
  NQ559_04430 [UWN62931.1]
  NQ559_03325 [UWN62730.1]
GT2
  NQ559_06255 [UWN63274.1]
  NQ559_01535 [UWN62385.1]
  NQ559_08660 [UWN60721.1]
  NQ559_07665 [UWN63538.1]
  NQ559_06085 [UWN63241.1]
  NQ559_00910 [UWN63604.1]
  NQ559_01530 [UWN62384.1]
  NQ559_07645 [UWN63534.1]
  NQ559_04585 [UWN62960.1]
  NQ559_11970 [UWN61341.1]
  NQ559_02895 [UWN62645.1]
  NQ559_04575 [UWN62958.1]
  NQ559_04590 [UWN62961.1]
  NQ559_07660 [UWN63537.1]
  NQ559_02645 [UWN62597.1]
GT3+GT35
  NQ559_08005 (GlgP) [UWN60597.1]
GT4
  NQ559_13320 [UWN61596.1]
  NQ559_14440 [UWN61806.1]
  NQ559_14455 [UWN61809.1]
  NQ559_07655 [UWN63536.1]
  NQ559_14480 [UWN61814.1]
  NQ559_07995 [UWN63598.1]
  NQ559_14430 [UWN61804.1]
  NQ559_07365 [UWN63482.1]
  NQ559_00840 [UWN62256.1]
GT5
  NQ559_05530 (fragment) [UWN63137.1]
GT9
  NQ559_09490 [UWN60880.1]
GT14
  NQ559_01960 [UWN62464.1]
  NQ559_05325 [UWN63097.1]
GT19
  NQ559_05690 (LpxB) [UWN63169.1]
GT28
  NQ559_05590 (MurG) [UWN63149.1]
GT30
  NQ559_10690 [UWN61104.1]
GT51
  NQ559_09325 [UWN60848.1]
  NQ559_04475 (PbpC) [UWN62940.1]
GT80
  NQ559_06960 [UWN63406.1]
GT119
  NQ559_06910 [UWN63396.1]
  NQ559_03755 (RodA) [UWN62807.1]
GTnc
  NQ559_14460 [UWN61810.1]
  NQ559_07410 [UWN63491.1]
  NQ559_07630 [UWN63531.1]
CE2
  NQ559_08190 [UWN60632.1]
CE4
  NQ559_06240 [UWN63271.1]
  NQ559_05450 (fragment) [UWN63121.1]
CE11
  NQ559_11705 [UWN61291.1]
CE20
  NQ559_04465 [UWN62938.1]
  NQ559_02580 [UWN62584.1]
  NQ559_05855 [UWN63198.1]
  NQ559_08840 [UWN60756.1]
  NQ559_05865 [UWN63200.1]
  NQ559_10605 [UWN61087.1]
CBM20+GH77
  NQ559_02085 [UWN62489.1]
CBM48+GH13
  NQ559_12215 [UWN61388.1]
CBM50
  NQ559_15825 [UWN63687.1]
CBM50+CBM50+CBM50
  NQ559_14980 [UWN61909.1]
CBM51+GH27
  NQ559_15680 [UWN63685.1]
CBM62
  NQ559_04270 [UWN62899.1]
CBM66+GH51
  NQ559_11755 [UWN61300.1]
CBMnc
  NQ559_10580 [UWN61083.1]
  NQ559_10575 [UWN61082.1]

Together, these records describe Alistipes onderdonkii DSM 19147.